Pathway: C5-Branched dibasic acid metabolism - Spongiibacter taiwanensis
KEGG pathway staw00660
Organism: Spongiibacter taiwanensis (Prokaryotes > Bacteria > other Gammaproteobacteria > Spongiibacter)
Projected from a reference pathway through KEGG orthologs, so not all of it need apply to this organism.
Only part of this genome's gene assignments is listed here.
Class: Metabolism > Carbohydrate metabolism

## Isoleucine biosynthesis, pyruvate => 2-oxobutanoate (module M00535, partly present)
1) Pyruvate => (R)-2-Methylmalate. Reaction R07399.
2) (R)-2-Methylmalate <=> 2-Methylmaleate. (R)-2-Methylmalate <=> 2-Methylmaleate + H2O (R03896, EC 4.2.1.35). Catalysed by 3-isopropylmalate/(R)-2-methylmalate dehydratase large subunit: leuC (NCG89_16840); 3-isopropylmalate/(R)-2-methylmalate dehydratase small subunit: leuD (NCG89_16845).
3) 2-Methylmaleate <=> D-erythro-3-Methylmalate. 2-Methylmaleate + H2O <=> D-erythro-3-Methylmalate (R03898, EC 4.2.1.35). Catalysed by 3-isopropylmalate/(R)-2-methylmalate dehydratase large subunit: leuC; 3-isopropylmalate/(R)-2-methylmalate dehydratase small subunit: leuD.
4) D-erythro-3-Methylmalate <=> 2-Oxobutanoate. 2-Oxobutanoate + CO2 + NADH + H+ <=> D-erythro-3-Methylmalate + NAD+ (R00994, EC 1.1.1.85). Catalysed by 3-isopropylmalate dehydrogenase: leuB (NCG89_16850).

## Further reactions
  Pyruvate => (S)-2-Acetolactate. (S)-2-Acetolactate + CO2 <=> 2 Pyruvate (R00226, EC 2.2.1.6). Catalysed by acetolactate synthase I/II/III large subunit: NCG89_05190; acetolactate synthase I/III small subunit: ilvN (NCG89_05185).
  Itaconate <=> Itaconyl-CoA. ATP + Itaconate + CoA <=> ADP + Orthophosphate + Itaconyl-CoA (R02404, EC 6.2.1.5). Catalysed by succinyl-CoA synthetase alpha subunit: sucD (NCG89_00450); succinyl-CoA synthetase beta subunit: sucC (NCG89_00445).
